Organism: Paenimyroides tangerinum. Proteins placed by automatic annotation (unreviewed entries).

Sub-pathway: glycine from L-threonine
Step 2 of 2: glycine C-acetyltransferase (EC 2.3.1.29). Genes: kbl (EG240_13865, A0A3P3W3B9)
  glycine + acetyl-CoA = (2S)-2-amino-3-oxobutanoate + CoA [RHEA:20736]

Pathway: L-threonine degradation via oxydo-reductase pathway (amino-acid degradation) in Paenimyroides tangerinum.
